AMP biosynthesis via salvage pathway in Martinezella leucaenae

Class: Purine metabolism. Proteins placed by automatic annotation (unreviewed entries).

Sub-pathway: AMP from ADP
Step 1 of 1: adenylate kinase (EC 2.7.4.3). Genes: adk (GGE60_004860, A0A7W6ZXS1), adk (GGE60_005136, A0A7W6ZYG6)
  AMP + ATP = 2 ADP [RHEA:12973]

Sub-pathway: AMP from adenine
Step 1 of 1: adenine phosphoribosyltransferase (EC 2.4.2.7). Genes: apt (GGE60_000070, A0A7W7EI89)
  AMP + diphosphate = 5-phospho-alpha-D-ribose 1-diphosphate + adenine [RHEA:16609]
